One subsystem of AGORA2 Paeniclostridium sordellii SSCC42239, a genome-scale metabolic model of Paeniclostridium sordellii SSCC42239, version 2.01: 17 reactions and 3 genes.
Reactions are grouped by the subsystem they have in other AGORA2 strains.

1. acyl-CoA dehydrogenase (Isobutiryl-CoA), EC 1.3.8.1
   2 isobutyryl-CoA(4-) + O2 => 2 2-Methylprop-2-enoyl-CoA + 2 H2O  (cytoplasm)
   Genes: Paeniclostridium_sordellii_SSCC42239__.RAST.CDS.2972

2. dihydroxy-acid dehydratase (2,3-dihydroxy-3-methylbutanoate), EC 4.2.1.9
   (R)-2,3-Dihydroxy-3-methylbutanoate => 3-methyl-2-oxobutanoate + H2O  (cytoplasm)
   Genes: Paeniclostridium_sordellii_SSCC42239__.RAST.CDS.169

3. Valine Transaminase, EC 2.6.1.42, 2.6.1.6
   2-Oxoglutarate + L-valine <=> 3-methyl-2-oxobutanoate + L-glutamate  (cytoplasm)
   Genes: Paeniclostridium_sordellii_SSCC42239__.RAST.CDS.2152

4. Isoleucine Transaminase, EC 2.6.1.42
   2-Oxoglutarate + L-isoleucine <=> 3-methyl-2-oxopentanoate + L-glutamate  (cytoplasm)
   Genes: Paeniclostridium_sordellii_SSCC42239__.RAST.CDS.2152

5. 2-oxoisovalerate dehydrogenase (acylating; 3-methyl-2-oxopentanoate), EC 1.2.1.25
   3-methyl-2-oxopentanoate + CoA + NAD+ => 2-methylbutanoyl-CoA(4-) + CO2 + NADH  (cytoplasm)

6. (S)-2-methylbutanoyl-coa[c]:acceptor 2,3-oxidoreductase, EC 1.3.8.1, 1.3.8.7, 1.3.99.12
   2-methylbutanoyl-CoA(4-) + FAD <=> 2-methylcrotonoyl-CoA(4-) + FADH2  (cytoplasm)

7. (S)-2-methylbutanoyl-CoA:oxygen 2,3-oxidoreductase, EC 1.3.8.1
   2 2-methylbutanoyl-CoA(4-) + O2 => 2 2-methylcrotonoyl-CoA(4-) + 2 H2O  (cytoplasm)
   Genes: Paeniclostridium_sordellii_SSCC42239__.RAST.CDS.2972

8. Leucine Transaminase, EC 2.6.1.42, 2.6.1.6, 2.6.1.67
   2-Oxoglutarate + L-leucine <=> 4-methyl-2-oxopentanoate + L-glutamate  (cytoplasm)
   Genes: Paeniclostridium_sordellii_SSCC42239__.RAST.CDS.2152

9. 2-oxoisovalerate dehydrogenase (acylating; 4-methyl-2-oxopentaoate), EC 1.2.1.25
   4-methyl-2-oxopentanoate + CoA + NAD+ <=> CO2 + Isovaleryl-CoA + NADH  (cytoplasm)

10. 3-Methylbutanoyl-CoA:(acceptor) 2,3-oxidoreductase, EC 1.3.8.4
   FAD + Isovaleryl-CoA <=> 3-methylbut-2-enoyl-CoA(4-) + FADH2  (cytoplasm)

11. Methylcrotonyl-CoA carboxylase, EC 6.4.1.4
   3-methylbut-2-enoyl-CoA(4-) + ATP + Bicarbonate <=> trans-3-methylglutaconyl-CoA(5-) + ADP + H+ + phosphate  (cytoplasm)

12. (S)-3-Hydroxy-3-methylglutaryl-CoA hydro-lyase, EC 4.2.1.18
   Hydroxymethylglutaryl-CoA <=> trans-3-methylglutaconyl-CoA(5-) + H2O  (cytoplasm)

13. Dihydroxy-acid dehydratase (2,3-dihydroxy-3-methylpentanoate), EC 4.2.1.9
   (R)-2,3-Dihydroxy-3-methylpentanoate => 3-methyl-2-oxopentanoate + H2O  (cytoplasm)
   Genes: Paeniclostridium_sordellii_SSCC42239__.RAST.CDS.169

14. Leucine oxidation by gut bacteria
   2 H2O + 3 L-leucine => CO2 + 2 Isocaproate + Isovalerate, 3-Methylbutanoate + 3 Ammonium  (cytoplasm)

15. 2-Methylacetyl-CoA thiolase, EC 2.3.1.16
   2-methylacetoacetyl-CoA(4-) + CoA => Acetyl-CoA + Propanoyl-CoA  (cytoplasm)

16. 3-oxoacid CoA-transferase (Succinyl-CoA: acetoacetate), EC 2.8.3.5
   Acetoacetate + Succinyl-CoA <=> Acetoacetyl-CoA + Succinate  (cytoplasm)

17. Valine oxidation by gut bacteria
   4 H2O + 5 L-valine => CO2 + H+ + 6 Isobutyrate, 2-Methylpropanoate + 5 Ammonium  (cytoplasm)

Subsystem: Valine, leucine, and isoleucine metabolism